Glycogen metabolism in Parambassis ranga

Class: Glycan biosynthesis. Proteins placed by automatic annotation (unreviewed entries).

Other members. Genes: phka2 (A0A6P7HTC6), phkb (A0A6P7HTS8), phka1a (A0A6P7I0I2)
